Degradation of beta-catenin by the destruction complex

Organism: Xenopus tropicalis
Source: Reactome R-XTR-195253

Inferred computationally, by protein orthology, from the curated human pathway; names of forms and residue numbers follow that pathway's proteins.

PMID: 17143292

Parent pathway: Signaling by WNT
Child pathways:
- Beta-catenin phosphorylation cascade
- Repression of WNT target genes

Steps, following the curated links (steps without a link are placed after those that make their inputs):

1. Phosphorylation of APC component of the destruction complex
Inputs: p-S33,S37,T41,S45-beta-catenin:p-AXIN:GSK3:CK1alpha:ub-APC:PP2A:AMER1 complex + ATP
Outputs: ADP + p-S33,S37,T41,S45 CTNNB1:p-AXIN:CK1alpha:GSK3B:phospho-ub-APC (20 aa repeat region):PP2A:AMER1 complex
Takes place in: cytosol
Catalysed by: p-S33,S37,T41,S45-beta-catenin:p-AXIN:GSK3:CK1alpha:ub-APC:PP2A:AMER1 complex, protein serine/threonine kinase activity (active unit: CK1alpha (GSK3)) (EC 2.7.11.-)
Where:
  p-S33,S37,T41,S45-beta-catenin:p-AXIN:GSK3:CK1alpha:ub-APC:PP2A:AMER1 complex = complex of phospho-ctnnb1 {O-phospho-L-serine at 45, O-phospho-L-threonine at 41, O-phospho-L-serine at 37, O-phospho-L-serine at 33}, p-AXIN:GSK3:CK1alpha:ub-APC:PP2A:AMER1 complex
  p-AXIN:GSK3:CK1alpha:ub-APC:PP2A:AMER1 complex = complex of Ghost homologue of p-T481,S486,S493-AXIN1, AMER1, K63polyUb-APC, PP2A, GSK3B, CSNK1A1
  K63polyUb-APC: with ubiquitinylated lysine
  PP2A = complex of PP2A regulatory subunit B56, PP2A-catalytic subunit C, PP2A-subunit A
  PP2A regulatory subunit B56 = any of ppp2r5a, ppp2r5b, ppp2r5c, ppp2r5e
  PP2A-catalytic subunit C = any of PPP2CA, PPP2CB
  PP2A-subunit A = any of ppp2r1a, ppp2r1b
  p-S33,S37,T41,S45 CTNNB1:p-AXIN:CK1alpha:GSK3B:phospho-ub-APC (20 aa repeat region):PP2A:AMER1 complex = complex of Ghost homologue of p-T481,S486,S493-AXIN1, AMER1, PP2A, GSK3B, CSNK1A1, phospho-ctnnb1 {O-phospho-L-serine at 45, O-phospho-L-threonine at 41, O-phospho-L-serine at 37, O-phospho-L-serine at 33}, p-ub-APC
  p-ub-APC: with phosphorylated residue, ubiquitinylated lysine
PMID: 16753179, 11707392, 15327769, 17143292, 12628243
Follows, from another pathway: Phosphorylation of phospho-(Ser45,Thr41,Ser37) at Ser33 by GSK-3 (in Beta-catenin phosphorylation cascade)
Next: step 2

2. Dissociation of beta-catenin from Axin and association of beta catenin with phospho-(20 aa) APC in the detruction complex
Inputs: p-S33,S37,T41,S45 CTNNB1:p-AXIN:CK1alpha:GSK3B:phospho-ub-APC (20 aa repeat region):PP2A:AMER1 complex
Outputs: p-S33,S37,T41,S45 CTNNB1:p-AXIN:CK1alpha:GSK3B:phospho-ub-APC (20 aa repeat region):PP2A:AMER1 complex
Takes place in: cytosol
PMID: 16753179, 15327769, 15327768
Next: step 3

3. Association of beta-catenin with the RBX1:SCF(beta-TrCP1) ubiquitin ligase complex
Inputs: BTRC:CUL1:RBX1:SKP1 + p-S33,S37,T41,S45 CTNNB1:p-AXIN:CK1alpha:GSK3B:phospho-ub-APC (20 aa repeat region):PP2A:AMER1 complex
Outputs: RBX1:SKP1:CUL1:beta-TrCP1:phosphorylated beta-catenin complex
Takes place in: cytosol
Where:
  BTRC:CUL1:RBX1:SKP1 = complex of RBX1, CUL1, BTRC, Ghost homologue of SKP1
  RBX1:SKP1:CUL1:beta-TrCP1:phosphorylated beta-catenin complex = complex of BTRC:CUL1:RBX1:SKP1, p-S33,S37,T41,S45 CTNNB1:p-AXIN:CK1alpha:GSK3B:phospho-ub-APC (20 aa repeat region):PP2A:AMER1 complex
PMID: 10023660, 9990852
Next: step 4

4. Multi-ubiquitination of phospho-beta-catenin by RBX1:SCF(beta-TrCP1)
Inputs: RBX1:SKP1:CUL1:beta-TrCP1:phosphorylated beta-catenin complex + 4 ubiquitin
Outputs: ubiquitinated phospho-beta-catenin:RBX1:SCF(beta-TrCP1) complex
Takes place in: cytosol
Where:
  ubiquitin = any of rps27a(1-76), ubc, uba52
  ubiquitinated phospho-beta-catenin:RBX1:SCF(beta-TrCP1) complex = complex of RBX1:SKP1:CUL1:beta-TrCP1:phosphorylated beta-catenin complex, 4 ubiquitin
PMID: 12820959
Next: step 5

5. Degradation of ubiquitinated beta catenin by the proteasome
Inputs: ubiquitinated phospho-beta-catenin:RBX1:SCF(beta-TrCP1) complex
Outputs: p-AXIN:CK1alpha:GSK3B:phospho-APC (20 aa repeat region):PP2A:AMER1 complex + BTRC:CUL1:RBX1:SKP1 + 4 ubiquitin
Takes place in: cytosol
Catalysed by: 26S proteasome, endopeptidase activity
Where:
  p-AXIN:CK1alpha:GSK3B:phospho-APC (20 aa repeat region):PP2A:AMER1 complex = complex of Ghost homologue of p-T481,S486,S493-AXIN1, AMER1, PP2A, GSK3B, CSNK1A1, p-ub-APC
  26S proteasome = complex of 20S core particle, 19S regulatory particle
  20S core particle = complex of 2 20S CP inner ring, 2 20S CP outer ring
  20S CP inner ring = complex of PSMB2, Ghost homologue of PSMB3, Ghost homologue of PSMB5, PSMB1, Ghost homologue of PSMB6, Ghost homologue of PSMB7, Ghost homologue of PSMB4
  20S CP outer ring = complex of PSMA3, PSMA1, PSMA6, PSMA7, PSMA2, PSMA4, PSMA5
  19S regulatory particle = complex of 19S RP base, 19S RP lid
  19S RP base = complex of PSMD1, Ghost homologue of ADRM1, PSMC2:PSMC1:PSMD2, PSMC3:PSMC6, PSMC4:PSMC5
  PSMC2:PSMC1:PSMD2 = complex of PSMD2, PSMC2:PSMC1
  PSMC2:PSMC1 = complex of PSMC1, PSMC2
  PSMC3:PSMC6 = complex of PSMC3, PSMC6
  PSMC4:PSMC5 = complex of PSMC4, PSMC5
  19S RP lid = complex of 19S RP lid particle 2, PSMD8
  19S RP lid particle 2 = complex of 19S RP Lid Module 1, 19S RP lid particle 3
  19S RP Lid Module 1 = complex of PSMD11, PSMD7:PSMD12:PSMD13:PSMD14
  PSMD7:PSMD12:PSMD13:PSMD14 = complex of PSMD13, PSMD7, PSMD14, PSMD12
  19S RP lid particle 3 = complex of PSMD6, PSMD3, Ghost homologue of SEM1
PMID: 17183061

6. AXIN is phosphorylated in the destruction complex
Inputs: 3 ATP + AXIN:GSK3:CK1alpha:ub-APC:PP2A:AMER1 complex
Outputs: 3 ADP + p-AXIN:GSK3:CK1alpha:ub-APC:PP2A:AMER1 complex
Takes place in: cytosol
Catalysed by: AXIN:GSK3:CK1alpha:ub-APC:PP2A:AMER1 complex, protein serine/threonine kinase activity (EC 2.7.11.-)
Where:
  AXIN:GSK3:CK1alpha:ub-APC:PP2A:AMER1 complex = complex of AMER1, K63polyUb-APC, PP2A, GSK3B, Ghost homologue of AXIN1, CSNK1A1
PMID: 10421629, 23579495, 22101459, 9482734, 17318175, 10581160, 23256519, 10196136
Next: step 7

7. Association of beta-catenin with the destruction complex
Inputs: p-AXIN:GSK3:CK1alpha:ub-APC:PP2A:AMER1 complex + CTNNB1
Outputs: CTNNB1:p-AXIN:GSK3:CK1alpha:ub-APC:PP2A:AMER1 complex
Takes place in: cytosol
Where:
  CTNNB1:p-AXIN:GSK3:CK1alpha:ub-APC:PP2A:AMER1 complex = complex of p-AXIN:GSK3:CK1alpha:ub-APC:PP2A:AMER1 complex, CTNNB1
PMID: 16753179, 11707392, 15327769, 15327768
Leads on, in another pathway, to: Phosphorylation of beta-catenin at Ser45 by CK1 alpha (in Beta-catenin phosphorylation cascade)

8. ZRANB1 binds APC
Inputs: K63polyUb-APC + ZRANB1
Outputs: ZRANB1:K63polyUb-APC
Takes place in: cytosol
Where:
  ZRANB1:K63polyUb-APC = complex of K63polyUb-APC, ZRANB1
PMID: 18281465

Members (sub-pathways included) (51): amer1, apc, btrc, csnk1a1, ctnnb1, cul1, frat2, gsk3b, lef1, ppp2ca, ppp2cb, ppp2r1a, ppp2r1b, ppp2r5a, ppp2r5b, ppp2r5c, ppp2r5e, psma1, psma2, psma3, psma4, psma5, psma6, psma7, psmb1, psmb2, psmc1, psmc2, psmc3, psmc4, psmc5, psmc6, psmd1, psmd11, psmd12, psmd13, psmd14, psmd2, psmd3, psmd6, psmd7, psmd8, rbx1, rps27a, tcf7l1, tle1, tle2, tle4, uba52, ubc, zranb1